Integrated stress response (ISR) signaling pathway - Corynebacterium gottingense
KEGG pathway cgoi04156
Organism: Corynebacterium gottingense (Prokaryotes > Bacteria > Actinomycetota > Corynebacterium)
The steps and any description are KEGG's general ones. This genome's genes are matched to them by orthology.
Only part of this genome's gene assignments is listed here.
Class: Cellular Processes > Cell growth and death

Genes:
dnaK (CGOTT_10490): molecular chaperone DnaK [K04043]
groL1 (CGOTT_02085): 60 kDa chaperonin 1 [K04077; EC 5.6.1.7]
groL2 (CGOTT_10205): 60 kDa chaperonin 1 [K04077; EC 5.6.1.7]
